# Vesicle trafficking > post-Golgi trafficking > vesicle tethering > RAB-GTPase activities

Organism: Physcomitrium patens
Source: MapMan bin assignment (PLAZA 5.0)

Vesicle trafficking > post-Golgi trafficking > vesicle tethering > RAB-GTPase activities > A-class RAB GTPase (13):
LOC112288485 Pp3c14_15250 LOC112276309 LOC112276637 LOC112272984 LOC112285687 LOC112280704 LOC112292589 LOC112276115 LOC112279761 Pp3c14_15310 LOC112287264 LOC112294409

Vesicle trafficking > post-Golgi trafficking > vesicle tethering > RAB-GTPase activities > B-class RAB GTPase (5):
LOC112293259, LOC112282313, LOC112276876, LOC112277306, Pp3c6_16690

Vesicle trafficking > post-Golgi trafficking > vesicle tethering > RAB-GTPase activities > C-class RAB GTPase (6):
- LOC112282865 (ras-related protein RABC1)
- LOC112287763 (ras-related protein RABC1)
- LOC112278931 (ras-related protein RABC1)
- LOC112289476 (ras-related protein RABC1)
- LOC112293968 (ras-related protein RABC1)
- LOC112278397 (ras-related protein RABC1)

Vesicle trafficking > post-Golgi trafficking > vesicle tethering > RAB-GTPase activities > D-class RAB GTPase (2):
LOC112287612, LOC112289771

Vesicle trafficking > post-Golgi trafficking > vesicle tethering > RAB-GTPase activities > E-class RAB GTPase (5):
- LOC112277150 (ras-related protein RABE1c)
- LOC112282902 (ras-related protein RAB1BV)
- LOC112284089 (ras-related protein RAB1BV)
- LOC112293100 (ras-related protein RAB1BV)
- LOC112293101 (ras-related protein RAB1BV)

Vesicle trafficking > post-Golgi trafficking > vesicle tethering > RAB-GTPase activities > F-class RAB GTPase (5):
LOC112282939, LOC112283481, LOC112284058, LOC112284713, LOC112289073

Vesicle trafficking > post-Golgi trafficking > vesicle tethering > RAB-GTPase activities > G-class RAB GTPase (3):
- LOC112288849 (ras-related protein Rab7)
- LOC112295384 (ras-related protein Rab7)
- LOC112283637 (ras-related protein Rab7)

Vesicle trafficking > post-Golgi trafficking > vesicle tethering > RAB-GTPase activities > H-class RAB GTPase (6):
LOC112288301, LOC112275356, LOC112293725, LOC112278903, LOC112280166, LOC112274319

Identifier: 22.3.4.1
Parent bin: Vesicle trafficking > post-Golgi trafficking > vesicle tethering
Child terms with annotated genes: Vesicle trafficking > post-Golgi trafficking > vesicle tethering > RAB-GTPase activities > A-class RAB GTPase (13); Vesicle trafficking > post-Golgi trafficking > vesicle tethering > RAB-GTPase activities > B-class RAB GTPase (5); Vesicle trafficking > post-Golgi trafficking > vesicle tethering > RAB-GTPase activities > C-class RAB GTPase (6); Vesicle trafficking > post-Golgi trafficking > vesicle tethering > RAB-GTPase activities > D-class RAB GTPase (2); Vesicle trafficking > post-Golgi trafficking > vesicle tethering > RAB-GTPase activities > E-class RAB GTPase (5); Vesicle trafficking > post-Golgi trafficking > vesicle tethering > RAB-GTPase activities > F-class RAB GTPase (5); Vesicle trafficking > post-Golgi trafficking > vesicle tethering > RAB-GTPase activities > G-class RAB GTPase (3); Vesicle trafficking > post-Golgi trafficking > vesicle tethering > RAB-GTPase activities > H-class RAB GTPase (6)
